A KEGG organism pathway
Organism: Paenibacillus psychroresistens (Prokaryotes > Bacteria > Bacilli > Paenibacillus)
Projected from a reference pathway through KEGG orthologs, so not all of it need apply to this organism.

Genes:
  ligA (EHS13_00935): NAD-dependent DNA ligase LigA [K01972; EC 6.5.1.2]
  EHS13_24405: DNA polymerase III subunit alpha [K02337; EC 2.7.7.7]
  dnaN (EHS13_00010): DNA polymerase III subunit beta [K02338; EC 2.7.7.7]
  holA (EHS13_12780): DNA polymerase III subunit delta [K02340; EC 2.7.7.7]
  holB (EHS13_01385): DNA polymerase III subunit delta' [K02341; EC 2.7.7.7]
  EHS13_03955: 3'-5' exonuclease [K02342; EC 2.7.7.7]
  EHS13_20045: 3'-5' exonuclease [K02342; EC 2.7.7.7]
  EHS13_22365: 3'-5' exonuclease [K02342; EC 2.7.7.7]
  dnaX (EHS13_32365): DNA polymerase III subunit gamma/tau [K02343; EC 2.7.7.7]
  ssb (EHS13_35910): single-stranded DNA-binding protein [K03111]
  mutS (EHS13_18465): DNA mismatch repair protein MutS [K03555]
  mutL (EHS13_18455): DNA mismatch repair protein MutL [K03572]
  EHS13_20515: exodeoxyribonuclease VII large subunit [K03601; EC 3.1.11.6]
  xseB (EHS13_20510): exodeoxyribonuclease VII small subunit [K03602; EC 3.1.11.6]
  pcrA (EHS13_00930): DNA helicase PcrA [K03657; EC 5.6.2.4]
  EHS13_03950: DNA helicase UvrD [K03657; EC 5.6.2.4]
  EHS13_17990: helicase [K03657; EC 5.6.2.4]
  EHS13_31190: ATP-dependent helicase [K03657; EC 5.6.2.4]
  EHS13_31935: helicase [K03657; EC 5.6.2.4]
  EHS13_15960: PolC-type DNA polymerase III [K03763; EC 2.7.7.7]
  EHS13_13640: DNA adenine methylase [K06223; EC 2.1.1.72]
  EHS13_25335: endonuclease MutS2 [K07456]
  recJ (EHS13_11300): single-stranded-DNA-specific exonuclease RecJ [K07462; EC 3.1.-.-]

Name of this pathway: Mismatch repair - Paenibacillus psychroresistens
KEGG pathway ppsc03430
Class: Genetic Information Processing > Replication and repair
